Valine, leucine, and isoleucine metabolism in Rickettsia prowazekii str Madrid E
Subsystem of EMBL GEMs Rickettsia prowazekii str Madrid E, a genome-scale metabolic model of Rickettsia prowazekii str Madrid E. It holds 5 reactions and 2 genes.
The model file names no subsystems; reactions are grouped by the subsystem or pathway that their identifiers have in BiGG, VMH, KEGG or MetaCyc, so a group may be only a fragment of its pathway.

1. L-threonine deaminase (THRD_L), EC 4.3.1.19
   L-Threonine => 2-Oxobutanoate + Ammonium  (cytosol)
   Genes: NP_220830.1

2. Valine dehydrogenase (VALDHr), EC 1.4.1.23, 1.4.1.9
   H2O + NAD+ + L-Valine <=> 3-Methyl-2-oxobutanoate + H+ + NADH + Ammonium  (cytosol)

3. Valine transaminase (VALTA), EC 2.6.1.6
   2-Oxoglutarate + L-Valine <=> 3-Methyl-2-oxobutanoate + L-Glutamate  (cytosol)
   Genes: NP_220809.1

4. Isoleucine transaminase (ILETA), EC 2.6.1.42
   2-Oxoglutarate + L-Isoleucine <=> (S)-3-Methyl-2-oxopentanoate + L-Glutamate  (cytosol)
   Genes: NP_220809.1

5. Leucine transaminase (irreversible) (LEUTAi), EC 2.6.1.67
   4-Methyl-2-oxopentanoate + L-Glutamate => 2-Oxoglutarate + L-Leucine  (cytosol)
   Genes: NP_220809.1

Genes: NP_220809.1, NP_220830.1